A KEGG organism pathway
Organism: Nitrosococcus halophilus (Prokaryotes > Bacteria > other Gammaproteobacteria > Nitrosococcus)
Genes are placed on KEGG's reference pathway by orthology. The organism may not use every step.

Reaction sequence 1:
(1) GTP => 2,5-Diamino-6-(5-phospho-D-ribosylamino)pyrimidin-4(3H)-one. GTP + 4 H2O <=> Formate + 2,5-Diamino-6-(5-phospho-D-ribosylamino)pyrimidin-4(3H)-one + 2 Orthophosphate (R00425, EC 3.5.4.25). Catalysed by 3,4-dihydroxy 2-butanone 4-phosphate synthase / GTP cyclohydrolase II: Nhal_2813.
(2) 2,5-Diamino-6-(5-phospho-D-ribosylamino)pyrimidin-4(3H)-one => 5-Amino-6-(5'-phosphoribosylamino)uracil. 2,5-Diamino-6-(5-phospho-D-ribosylamino)pyrimidin-4(3H)-one + H2O <=> 5-Amino-6-(5'-phosphoribosylamino)uracil + Ammonia (R03459, EC 3.5.4.26). Catalysed by diaminohydroxyphosphoribosylaminopyrimidine deaminase / 5-amino-6-(5-phosphoribosylamino)uracil reductase: Nhal_2811, Nhal_2054.
(3) 5-Amino-6-(5'-phosphoribosylamino)uracil => 5-Amino-6-(5'-phospho-D-ribitylamino)uracil. 5-Amino-6-(5'-phospho-D-ribitylamino)uracil + NADP+ <=> 5-Amino-6-(5'-phosphoribosylamino)uracil + NADPH + H+ (R03458, EC 1.1.1.193). Catalysed by diaminohydroxyphosphoribosylaminopyrimidine deaminase / 5-amino-6-(5-phosphoribosylamino)uracil reductase: Nhal_2811, Nhal_2054.
(4) 5-Amino-6-(5'-phospho-D-ribitylamino)uracil => 5-Amino-6-(1-D-ribitylamino)uracil. 5-Amino-6-(5'-phospho-D-ribitylamino)uracil + H2O <=> 5-Amino-6-(1-D-ribitylamino)uracil + Orthophosphate (R07280, EC 3.1.3.104). Catalysed by FMN hydrolase / 5-amino-6-(5-phospho-D-ribitylamino)uracil phosphatase: Nhal_1876.
(5) New starting compound: D-Ribulose 5-phosphate => L-3,4-Dihydroxybutan-2-one 4-phosphate. D-Ribulose 5-phosphate <=> L-3,4-Dihydroxybutan-2-one 4-phosphate + Formate (R07281, EC 4.1.99.12). Catalysed by 3,4-dihydroxy 2-butanone 4-phosphate synthase / GTP cyclohydrolase II: Nhal_2813.
(6) 5-Amino-6-(1-D-ribitylamino)uracil + L-3,4-Dihydroxybutan-2-one 4-phosphate => 6,7-Dimethyl-8-(D-ribityl)lumazine. 5-Amino-6-(1-D-ribitylamino)uracil + L-3,4-Dihydroxybutan-2-one 4-phosphate <=> 6,7-Dimethyl-8-(D-ribityl)lumazine + 2 H2O + Orthophosphate (R04457, EC 2.5.1.78). Catalysed by 6,7-dimethyl-8-ribityllumazine synthase: Nhal_2446.
(7) 6,7-Dimethyl-8-(D-ribityl)lumazine => Riboflavin. 2 6,7-Dimethyl-8-(D-ribityl)lumazine <=> Riboflavin + 5-Amino-6-(1-D-ribitylamino)uracil (R00066, EC 2.5.1.9). Catalysed by riboflavin synthase: Nhal_2812.
(8) Riboflavin => FMN. ATP + Riboflavin <=> ADP + FMN (R00549, EC 2.7.1.26). Catalysed by riboflavin kinase / FMN adenylyltransferase: Nhal_2800.
(9) FMN => FAD. ATP + FMN <=> Diphosphate + FAD (R00161, EC 2.7.7.2). Catalysed by riboflavin kinase / FMN adenylyltransferase: Nhal_2800.

Further reactions:
- FMN => Riboflavin. FMN + H2O <=> Riboflavin + Orthophosphate (R00548, EC 3.1.3.102). Catalysed by FMN hydrolase / 5-amino-6-(5-phospho-D-ribitylamino)uracil phosphatase: Nhal_1876.
- Dimethylallyl phosphate + Reduced FMN => Prenylated FMNH2. Dimethylallyl phosphate + Reduced FMN <=> Prenylated FMNH2 + Orthophosphate (R11225, EC 2.5.1.129). Catalysed by flavin prenyltransferase: Nhal_2363.
- Dimethylallyl diphosphate => Dimethylallyl phosphate. Dimethylallyl diphosphate + H2O <=> Dimethylallyl phosphate + Orthophosphate (R12896, EC 3.6.1.-). Catalysed by ADP-ribose diphosphatase: Nhal_0663.

Compounds on the reference map, across all species:
FAD; GTP; FMN; D-Ribulose 5-phosphate; Dimethylallyl diphosphate; Riboflavin; Ribitol; Reduced riboflavin; 5-Amino-6-(5'-phosphoribosylamino)uracil; 2,5-Diamino-6-(5-phospho-D-ribosylamino)pyrimidin-4(3H)-one; FADH2; Prenol; Lumichrome; Reduced FMN; Dimethylbenzimidazole; 6,7-Dimethyl-8-(D-ribityl)lumazine; 5-Amino-6-(5'-phospho-D-ribitylamino)uracil; 5-Amino-6-(1-D-ribitylamino)uracil; 7-Hydroxy-6-methyl-8-ribityllumazine; L-3,4-Dihydroxybutan-2-one 4-phosphate; 2-Amino-5-formylamino-6-(5-phospho-D-ribosylamino)pyrimidin-4(3H)-one; 2,5-Diamino-6-(5-phospho-D-ribitylamino)pyrimidin-4(3H)-one; Dimethylallyl phosphate; Prenylated FMNH2

Name of this pathway: Riboflavin metabolism - Nitrosococcus halophilus
KEGG pathway nhl00740
Class: Metabolism > Metabolism of cofactors and vitamins

Modules complete in this genome:
- Riboflavin biosynthesis, plants and bacteria, GTP => riboflavin/FMN/FAD (M00125)

Related pathways:
- Pentose phosphate pathway; Pentose and glucuronate interconversions; Purine metabolism; Porphyrin metabolism; Terpenoid backbone biosynthesis
